Organism: Solanum tuberosum
Source: MapMan bin assignment (Mercator4 v7, UniTato)

Small subunit *(U2AF1/U2AF35) (3):
Soltu.DM.01G006790, Soltu.DM.10G024760, Soltu.DM.11G021220

Large subunit *(U2AF2/U2AF65) (5):
Soltu.DM.02G006730 Soltu.DM.02G017890 Soltu.DM.02G025430 Soltu.DM.12G025710 Sotub02g010520

MapMan bin: RNA processing > spliceosome-mediated pre-mRNA splicing > U2-type major spliceosome > U2 snRNP complex > U2AF pre-RNA splicing factor heterodimer
Identifier: 15.1.1.2.8
Parent bin: RNA processing > spliceosome-mediated pre-mRNA splicing > U2-type major spliceosome > U2 snRNP complex
Child terms with annotated genes: RNA processing > spliceosome-mediated pre-mRNA splicing > U2-type major spliceosome > U2 snRNP complex > U2AF pre-RNA splicing factor heterodimer > small subunit *(U2AF1/U2AF35) (3); RNA processing > spliceosome-mediated pre-mRNA splicing > U2-type major spliceosome > U2 snRNP complex > U2AF pre-RNA splicing factor heterodimer > large subunit *(U2AF2/U2AF65) (5)
